methylglyoxal degradation VIII

Organism: Musa acuminata
Source: BananaCyc enzyme list, placed on PMN pathways by enzyme name (computationally predicted pathway/genome database)

Identifier: PWY-5386-1
Synonyms: glyoxalase pathway; methylglyoxal catabolism
Pathway class: Aldehyde Degradation; Methylglyoxal Detoxification
Evidence in the reference record: computational, experimental
References: PMID 8824231, 9261170

Summary (from the reference record of this pathway):
Methylglyoxal is toxic compound that is formed as a by-product of glycolysis from triose phosphates through the action of triose-phosphate isomerase. One route by which methylglyoxal can be catabolized is a glyoxalase system in which methylglyoxal is condensed with glutathione to give S-D-lactoylglutathione by the action of glyoxalase I (GLO1) [PMID 8824231], and the glutathione thiolester is then hydrolyzed to lactic acid and glutathione by glyoxalase II (GLO2 and GLO4) [PMID 9261170]. The GLO2 gene is expressed on both glucose and glycerol and the active Glo2p protein is localized in the cytoplasm. The GLO4 gene is only active on glycerol and the active Glo4p is localized in the mitochondrial matrix [PMID 9261170]. Deletion of either GLO1 or GLO2 and GLO4 results in increased sensitivity to exogenous methylglyoxal [PMID 8824231][PMID 9261170].

Reactions in order:
1. methylglyoxal + glutathione => (R)-S-lactoylglutathione (EC 4.4.1.5; GLYOXI-RXN)
   enzyme: glyoxalase I, encoded by MA09_G29520, MA09_G30880, MA11_G01870, MA06_G07450, MA06_G21080, MA03_G28200, MA09_G15570, MA09_G26200
2. (R)-S-lactoylglutathione + H2O => H+ + glutathione + (R)-lactate (EC 3.1.2.6; GLYOXII-RXN)
   enzyme: Hydroxyacylglutathione hydrolase, encoded by MA07_G11710, MA04_G16010, MA08_G32500, MA09_G04800
3. (R)-lactate + 2 oxidized c-type cytochrome => pyruvate + 2 reduced c-type cytochrome + 2 H+ (EC 1.1.2.4; D-LACTATE-DEHYDROGENASE-CYTOCHROME-RXN)
   enzyme: lactate dehydrogenase, encoded by MA09_G10060, MA09_G26330

Genes (14): MA09_G29520, MA09_G30880, MA11_G01870, MA06_G07450, MA06_G21080, MA03_G28200, MA09_G15570, MA09_G26200, MA07_G11710, MA04_G16010, MA08_G32500, MA09_G04800, MA09_G10060, MA09_G26330
